Glycolysis / Gluconeogenesis - Panacibacter ginsenosidivorans
KEGG pathway pgin00010
Organism: Panacibacter ginsenosidivorans (Prokaryotes > Bacteria > Bacteroidota > Panacibacter)
Projected from a reference pathway through KEGG orthologs, so not all of it need apply to this organism.
Class: Metabolism > Carbohydrate metabolism

Glycolysis is the process of converting glucose into pyruvate and generating small amounts of ATP (energy) and NADH (reducing power). It is a central pathway that produces important precursor metabolites: six-carbon compounds of glucose-6P and fructose-6P and three-carbon compounds of glycerone-P, glyceraldehyde-3P, glycerate-3P, phosphoenolpyruvate, and pyruvate. Acetyl-CoA, another important precursor metabolite, is produced by oxidative decarboxylation of pyruvate. When the enzyme genes of this pathway are examined in completely sequenced genomes, the reaction steps of three-carbon compounds from glycerone-P to pyruvate form a conserved core module, which is found in almost all organisms and which sometimes contains operon structures in bacterial genomes. Gluconeogenesis is a synthesis pathway of glucose from noncarbohydrate precursors. It is essentially a reversal of glycolysis with minor variations of alternative paths.

## Glycolysis (Embden-Meyerhof pathway), glucose => pyruvate (module M00001, complete in this genome)
1. alpha-D-Glucose => alpha-D-Glucose 6-phosphate. ATP + alpha-D-Glucose <=> ADP + alpha-D-Glucose 6-phosphate (R01786, EC 2.7.1.2). Catalysed by glucokinase: FRZ67_04295, FRZ67_04920. Alternatively: Polyphosphate + alpha-D-Glucose <=> Polyphosphate + alpha-D-Glucose 6-phosphate (R02189, EC 2.7.1.63). Catalysed by polyphosphate glucokinase: FRZ67_13700.
2. alpha-D-Glucose 6-phosphate <=> D-Fructose 6-phosphate (R13199, EC 5.3.1.9). Catalysed by glucose-6-phosphate isomerase: FRZ67_05090.
3. D-Fructose 6-phosphate => D-Fructose 1,6-bisphosphate. ATP + D-Fructose 6-phosphate <=> ADP + D-Fructose 1,6-bisphosphate (R00756, EC 2.7.1.11). Catalysed by 6-phosphofructokinase 1: pfkA (FRZ67_05135); 6-phosphofructokinase 2: FRZ67_00950.
4. D-Fructose 1,6-bisphosphate <=> Glycerone phosphate + D-Glyceraldehyde 3-phosphate (R01068, EC 4.1.2.13). Catalysed by fructose-bisphosphate aldolase, class II: fbaA (FRZ67_20510); fructose-bisphosphate aldolase, class I: FRZ67_15965.
5. Glycerone phosphate <=> D-Glyceraldehyde 3-phosphate. D-Glyceraldehyde 3-phosphate <=> Glycerone phosphate (R01015, EC 5.3.1.1). Catalysed by triosephosphate isomerase (TIM): FRZ67_00350.
6. D-Glyceraldehyde 3-phosphate <=> 3-Phospho-D-glyceroyl phosphate. D-Glyceraldehyde 3-phosphate + Orthophosphate + NAD+ <=> 3-Phospho-D-glyceroyl phosphate + NADH + H+ (R01061, EC 1.2.1.12). Catalysed by glyceraldehyde 3-phosphate dehydrogenase (phosphorylating): FRZ67_18010, gap (FRZ67_21735).
7. 3-Phospho-D-glyceroyl phosphate <=> 3-Phospho-D-glycerate. ATP + 3-Phospho-D-glycerate <=> ADP + 3-Phospho-D-glyceroyl phosphate (R01512, EC 2.7.2.3). Catalysed by phosphoglycerate kinase: FRZ67_21730.
8. 3-Phospho-D-glycerate <=> 2-Phospho-D-glycerate. 2-Phospho-D-glycerate <=> 3-Phospho-D-glycerate (R01518, EC 5.4.2.12). Catalysed by 2,3-bisphosphoglycerate-independent phosphoglycerate mutase: FRZ67_12865.
9. 2-Phospho-D-glycerate <=> Phosphoenolpyruvate. 2-Phospho-D-glycerate <=> Phosphoenolpyruvate + H2O (R00658, EC 4.2.1.11). Catalysed by enolase 1/2/3: FRZ67_09965.
10. Phosphoenolpyruvate => Pyruvate. ATP + Pyruvate <=> ADP + Phosphoenolpyruvate (R00200, EC 2.7.1.40). Catalysed by pyruvate kinase: pyk (FRZ67_05140).

## Gluconeogenesis, oxaloacetate => fructose-6P (module M00003, complete in this genome)
1. Oxaloacetate => Phosphoenolpyruvate. ATP + Oxaloacetate <=> ADP + Phosphoenolpyruvate + CO2 (R00341, EC 4.1.1.49). Catalysed by phosphoenolpyruvate carboxykinase (ATP): pckA (FRZ67_21585).
2. Phosphoenolpyruvate <=> 2-Phospho-D-glycerate. Reaction R00658 (FRZ67_09965), as in step 9 of module M00001.
3. 2-Phospho-D-glycerate <=> 3-Phospho-D-glycerate. Reaction R01518 (FRZ67_12865), as in step 8 of module M00001.
4. 3-Phospho-D-glycerate <=> 3-Phospho-D-glyceroyl phosphate. Reaction R01512 (FRZ67_21730), as in step 7 of module M00001.
5. 3-Phospho-D-glyceroyl phosphate <=> D-Glyceraldehyde 3-phosphate. Reaction R01061 (FRZ67_18010, gap), as in step 6 of module M00001.
6. D-Glyceraldehyde 3-phosphate <=> Glycerone phosphate. Reaction R01015 (FRZ67_00350), as in step 5 of module M00001.
7. Glycerone phosphate + D-Glyceraldehyde 3-phosphate <=> D-Fructose 1,6-bisphosphate. Reaction R01068 (fbaA, FRZ67_15965), as in step 4 of module M00001.
8. D-Fructose 1,6-bisphosphate => D-Fructose 6-phosphate. D-Fructose 1,6-bisphosphate + H2O <=> D-Fructose 6-phosphate + Orthophosphate (R00762, EC 3.1.3.11). Catalysed by fructose-1,6-bisphosphatase I: FRZ67_22400.

## Pyruvate oxidation, pyruvate => acetyl-CoA (module M00307, complete in this genome)
1. Pyruvate + Thiamin diphosphate => 2-(alpha-Hydroxyethyl)thiamine diphosphate. Pyruvate + Thiamin diphosphate <=> 2-(alpha-Hydroxyethyl)thiamine diphosphate + CO2 (R00014, EC 1.2.4.1). Catalysed by pyruvate dehydrogenase E1 component subunit alpha: pdhA (FRZ67_00735), pdhA (FRZ67_02645); pyruvate dehydrogenase E1 component subunit beta: FRZ67_02665, FRZ67_16675.
2. 2-(alpha-Hydroxyethyl)thiamine diphosphate + Enzyme N6-(lipoyl)lysine <=> [Dihydrolipoyllysine-residue acetyltransferase] S-acetyldihydrolipoyllysine + Thiamin diphosphate (R03270, EC 1.2.4.1). Catalysed by pyruvate dehydrogenase E1 component subunit alpha: pdhA; pyruvate dehydrogenase E1 component subunit beta: FRZ67_02665, FRZ67_16675.
3. [Dihydrolipoyllysine-residue acetyltransferase] S-acetyldihydrolipoyllysine <=> Acetyl-CoA + Enzyme N6-(dihydrolipoyl)lysine. Acetyl-CoA + Enzyme N6-(dihydrolipoyl)lysine <=> CoA + [Dihydrolipoyllysine-residue acetyltransferase] S-acetyldihydrolipoyllysine (R02569, EC 2.3.1.12). Catalysed by pyruvate dehydrogenase E2 component (dihydrolipoyllysine-residue acetyltransferase): FRZ67_02670, FRZ67_11915.
* Alternative to steps 1-3: Pyruvate => Acetyl-CoA. Pyruvate + CoA + NAD+ <=> Acetyl-CoA + CO2 + NADH + H+ (R00209, EC 1.2.1.104). Catalysed by pyruvate dehydrogenase E1 component subunit alpha: pdhA; pyruvate dehydrogenase E1 component subunit beta: FRZ67_02665, FRZ67_16675; dihydrolipoyl dehydrogenase: lpdA (FRZ67_02275); pyruvate dehydrogenase E2 component (dihydrolipoyllysine-residue acetyltransferase): FRZ67_02670, FRZ67_11915. Alternatively: 2 Reduced ferredoxin + Acetyl-CoA + CO2 + 2 H+ <=> 2 Oxidized ferredoxin + Pyruvate + CoA (R01196, EC 1.2.7.11). Catalysed by 2-oxoglutarate/2-oxoacid ferredoxin oxidoreductase subunit alpha: FRZ67_14830; 2-oxoglutarate/2-oxoacid ferredoxin oxidoreductase subunit beta: FRZ67_09645.
4. Enzyme N6-(dihydrolipoyl)lysine <=> Enzyme N6-(lipoyl)lysine. Enzyme N6-(dihydrolipoyl)lysine + NAD+ <=> Enzyme N6-(lipoyl)lysine + NADH + H+ (R07618, EC 1.8.1.4). Catalysed by dihydrolipoyl dehydrogenase: lpdA.

## Further reactions
* alpha-D-Glucose <=> beta-D-Glucose (R01602, EC 5.1.3.3). Catalysed by aldose 1-epimerase: FRZ67_14625, FRZ67_11990.
* beta-D-Glucose => beta-D-Glucose 6-phosphate. ATP + beta-D-Glucose <=> ADP + beta-D-Glucose 6-phosphate (R01600, EC 2.7.1.2). Catalysed by glucokinase: FRZ67_04295, FRZ67_04920.
* beta-D-Glucose => beta-D-Glucose 6-phosphate. Polyphosphate + beta-D-Glucose <=> Polyphosphate + beta-D-Glucose 6-phosphate (R02187, EC 2.7.1.63). Catalysed by polyphosphate glucokinase: FRZ67_13700.
* alpha-D-Glucose 6-phosphate <=> beta-D-Glucose 6-phosphate (R02739, EC 5.3.1.9). Catalysed by glucose-6-phosphate isomerase: FRZ67_05090.
* alpha-D-Glucose 6-phosphate <=> beta-D-Fructose 6-phosphate (R02740, EC 5.3.1.9). Catalysed by glucose-6-phosphate isomerase: FRZ67_05090.
* Pyruvate <=> Phosphoenolpyruvate. ATP + Pyruvate + H2O <=> AMP + Phosphoenolpyruvate + Orthophosphate (R00199, EC 2.7.9.2). Catalysed by pyruvate, water dikinase: ppsA (FRZ67_00160).
* Acetate => Acetyl-CoA. ATP + Acetate + CoA <=> AMP + Diphosphate + Acetyl-CoA (R00235, EC 6.2.1.1). Catalysed by acetyl-CoA synthetase: acs (FRZ67_14710), acsA (FRZ67_02640).
* Acetaldehyde <=> Acetate. Acetaldehyde + NAD+ + H2O <=> Acetate + NADH + H+ (R00710, EC 1.2.1.3). Catalysed by aldehyde dehydrogenase (NAD+): FRZ67_10055.
* Ethanol <=> Acetaldehyde. Ethanol + NADP+ <=> Acetaldehyde + NADPH + H+ (R00746, EC 1.1.1.2). Catalysed by alcohol dehydrogenase (NADP+): FRZ67_22855.
* Ethanol <=> Acetaldehyde. Ethanol + NAD+ <=> Acetaldehyde + NADH + H+ (R00754, EC 1.1.1.1). Catalysed by alcohol dehydrogenase, propanol-preferring: FRZ67_00095.
* D-Glucose 1-phosphate => alpha-D-Glucose. D-Glucose 1-phosphate + H2O <=> alpha-D-Glucose + Orthophosphate (R00947, EC 3.1.3.10). Catalysed by glucose-1-phosphatase: FRZ67_13240.
* D-Glucose 1-phosphate <=> alpha-D-Glucose 6-phosphate (R00959, EC 5.4.2.2). Catalysed by phosphoglucomutase: FRZ67_00535.
* Ethanol <=> Acetaldehyde. Ethanol + 2 Ferricytochrome c <=> 2 Ferrocytochrome c + Acetaldehyde + 2 H+ (R05198, EC 1.1.2.8). Catalysed by alcohol dehydrogenase (cytochrome c): FRZ67_04620.

## Modules complete in this genome
* Glycolysis, core module involving three-carbon compounds (M00002)
* Gluconeogenesis, oxaloacetate => fructose-6P (M00003)
* Glycolysis (Embden-Meyerhof pathway), glucose => pyruvate (M00001)
* Pyruvate oxidation, pyruvate => acetyl-CoA (M00307)
